A KEGG organism pathway
Organism: Alkalimarinus alittae (Prokaryotes > Bacteria > other Gammaproteobacteria > Alkalimarinus)
The steps and any description are KEGG's general ones. This genome's genes are matched to them by orthology.

Reaction sequence 1:
(1) L-Serine <=> O-Acetyl-L-serine. L-Serine + Acetyl-CoA <=> O-Acetyl-L-serine + CoA (R00586, EC 2.3.1.30). Catalysed by serine O-acetyltransferase: cysE (NKI27_08225).
(2) O-Acetyl-L-serine + Hydrogen sulfide => L-Cysteine. O-Acetyl-L-serine + Hydrogen sulfide <=> L-Cysteine + Acetate (R00897, EC 2.5.1.47). Catalysed by cysteine synthase: cysK (NKI27_08730).

Reaction sequence 2 (genes listed for only part of it):
(1) L-Methionine => S-Adenosyl-L-methionine. Orthophosphate + Diphosphate + S-Adenosyl-L-methionine <=> ATP + L-Methionine + H2O (R00177, EC 2.5.1.6). Catalysed by S-adenosylmethionine synthetase: metK (NKI27_15340).
(2) S-Adenosyl-L-methionine => S-Adenosylmethioninamine. S-Adenosyl-L-methionine + H+ <=> S-Adenosylmethioninamine + CO2 (R00178, EC 4.1.1.50). Catalysed by S-adenosylmethionine decarboxylase: speD (NKI27_16895).
(3) S-Adenosylmethioninamine => 5'-Methylthioadenosine. S-Adenosylmethioninamine + Putrescine <=> 5'-Methylthioadenosine + Spermidine (R01920, EC 2.5.1.16). Catalysed by spermidine synthase: speE (NKI27_18200).
(4) 5'-Methylthioadenosine => 5-Methylthio-D-ribose. Reaction R01401. No gene is listed for this step.
(5) 5-Methylthio-D-ribose => S-Methyl-5-thio-D-ribose 1-phosphate. Reaction R04143. No gene is listed for this step.
- Alternative to steps 4-5: 5'-Methylthioadenosine => S-Methyl-5-thio-D-ribose 1-phosphate. 5'-Methylthioadenosine + Orthophosphate <=> Adenine + S-Methyl-5-thio-D-ribose 1-phosphate (R01402, EC 2.4.2.28). Catalysed by purine-nucleoside/S-methyl-5'-thioadenosine phosphorylase / adenosine deaminase: pgeF (NKI27_16230).
(6) S-Methyl-5-thio-D-ribose 1-phosphate <=> S-Methyl-5-thio-D-ribulose 1-phosphate (R04420, EC 5.3.1.23). Catalysed by methylthioribose-1-phosphate isomerase: mtnA (NKI27_12625).
(7) S-Methyl-5-thio-D-ribulose 1-phosphate => 2,3-Diketo-5-methylthiopentyl-1-phosphate. S-Methyl-5-thio-D-ribulose 1-phosphate <=> 2,3-Diketo-5-methylthiopentyl-1-phosphate + H2O (R07392, EC 4.2.1.109). Catalysed by methylthioribulose-1-phosphate dehydratase: NKI27_06150.
(8) 2,3-Diketo-5-methylthiopentyl-1-phosphate => 2-Hydroxy-3-keto-5-methylthiopentenyl-1-phosphate. Reaction R07393. No gene is listed for this step.
(9) 2-Hydroxy-3-keto-5-methylthiopentenyl-1-phosphate => 1,2-Dihydroxy-5-(methylthio)pent-1-en-3-one. Reaction R07394. No gene is listed for this step.
- Alternative to steps 8-9: 2,3-Diketo-5-methylthiopentyl-1-phosphate => 1,2-Dihydroxy-5-(methylthio)pent-1-en-3-one. 2,3-Diketo-5-methylthiopentyl-1-phosphate + H2O <=> 1,2-Dihydroxy-5-(methylthio)pent-1-en-3-one + Orthophosphate (R07395, EC 3.1.3.77). Catalysed by enolase-phosphatase E1: mtnC (NKI27_06160).
(10) 1,2-Dihydroxy-5-(methylthio)pent-1-en-3-one => 4-Methylthio-2-oxobutanoic acid. 1,2-Dihydroxy-5-(methylthio)pent-1-en-3-one + Oxygen <=> 4-Methylthio-2-oxobutanoic acid + Formate (R07364, EC 1.13.11.54). Catalysed by 1,2-dihydroxy-3-keto-5-methylthiopentene dioxygenase: NKI27_06155.
(11) 4-Methylthio-2-oxobutanoic acid => L-Methionine. Reaction R07396 or R12507. No gene is listed for this step.

Reaction sequence 3 (genes listed for only part of it):
(1) L-Aspartate => 4-Phospho-L-aspartate. ATP + L-Aspartate <=> ADP + 4-Phospho-L-aspartate (R00480, EC 2.7.2.4). Catalysed by aspartate kinase: NKI27_12970, NKI27_17330.
(2) 4-Phospho-L-aspartate => L-Aspartate 4-semialdehyde. L-Aspartate 4-semialdehyde + Orthophosphate + NADP+ <=> 4-Phospho-L-aspartate + NADPH + H+ (R02291, EC 1.2.1.11). Catalysed by aspartate-semialdehyde dehydrogenase: asd (NKI27_08990).
(3) L-Aspartate 4-semialdehyde <=> L-Homoserine. L-Homoserine + NAD+ <=> L-Aspartate 4-semialdehyde + NADH + H+ (R01773, EC 1.1.1.3). Catalysed by homoserine dehydrogenase: NKI27_14390. Alternatively: L-Homoserine + NADP+ <=> L-Aspartate 4-semialdehyde + NADPH + H+ (R01775, EC 1.1.1.3). Catalysed by homoserine dehydrogenase: NKI27_14390.
(4) L-Homoserine <=> O-Succinyl-L-homoserine. Succinyl-CoA + L-Homoserine <=> CoA + O-Succinyl-L-homoserine (R01777, EC 2.3.1.46). Catalysed by homoserine O-acetyltransferase/O-succinyltransferase: NKI27_18140.
(5) O-Succinyl-L-homoserine => L-Cystathionine. Reaction R03260. No gene is listed for this step.
(6) From the product of step 3: L-Homoserine => O-Phospho-L-homoserine. Reaction R01771. No gene is listed for this step.
(7) O-Phospho-L-homoserine => L-Cystathionine. Reaction R13363. No gene is listed for this step.
(8) L-Cystathionine => L-Homocysteine. Reaction R01286. No gene is listed for this step.
(9) L-Homocysteine => L-Methionine. 5-Methyltetrahydrofolate + L-Homocysteine <=> Tetrahydrofolate + L-Methionine (R00946, EC 2.1.1.13). Catalysed by 5-methyltetrahydrofolate--homocysteine methyltransferase: metH (NKI27_09190). Alternatively: 5-Methyltetrahydropteroyltri-L-glutamate + L-Homocysteine <=> Tetrahydropteroyltri-L-glutamate + L-Methionine (R04405, EC 2.1.1.14). Catalysed by 5-methyltetrahydropteroyltriglutamate--homocysteine methyltransferase: metE (NKI27_00475).

Further reactions:
- S-Adenosyl-L-homocysteine => L-Homocysteine. S-Adenosyl-L-homocysteine + H2O <=> Adenosine + L-Homocysteine (R00192, EC 3.13.2.1). Catalysed by adenosylhomocysteinase: ahcY (NKI27_15345).
- Methanethiol => L-Methionine. O-Acetyl-L-homoserine + Methanethiol <=> L-Methionine + Acetate (R00651, EC 2.5.1.49). Catalysed by O-acetylhomoserine (thiol)-lyase: NKI27_16440.
- 5'-Methylthioadenosine => 5'-S-Methyl-5'-thioinosine. 5'-Methylthioadenosine + H2O <=> 5'-S-Methyl-5'-thioinosine + Ammonia (R09660, EC 3.5.4.31). Catalysed by 5-methylthioadenosine/S-adenosylhomocysteine deaminase: NKI27_12630.
- 5'-S-Methyl-5'-thioinosine => S-Methyl-5-thio-D-ribose 1-phosphate. 5'-S-Methyl-5'-thioinosine + Orthophosphate <=> Hypoxanthine + S-Methyl-5-thio-D-ribose 1-phosphate (R09668, EC 2.4.2.44). Catalysed by 5'-methylthioinosine phosphorylase: NKI27_11710.
- 1,2-Dihydroxy-5-(methylthio)pent-1-en-3-one => 3-(Methylthio)propanoate. 1,2-Dihydroxy-5-(methylthio)pent-1-en-3-one + Oxygen <=> 3-(Methylthio)propanoate + Formate + CO (R07363, EC 1.13.11.53). Catalysed by 1,2-dihydroxy-3-keto-5-methylthiopentene dioxygenase: NKI27_06155.
- S-Inosyl-L-homocysteine => S-Adenosyl-L-homocysteine. S-Adenosyl-L-homocysteine + H2O <=> S-Inosyl-L-homocysteine + Ammonia (R00193, EC 3.5.4.28). Catalysed by 5-methylthioadenosine/S-adenosylhomocysteine deaminase: NKI27_12630.
- L-Homoserine => O-Acetyl-L-homoserine. Acetyl-CoA + L-Homoserine <=> CoA + O-Acetyl-L-homoserine (R01776, EC 2.3.1.31). Catalysed by homoserine O-acetyltransferase/O-succinyltransferase: NKI27_18140.
- O-Acetyl-L-homoserine => L-Homocysteine. O-Acetyl-L-homoserine + Hydrogen sulfide <=> L-Homocysteine + Acetate (R01287, EC 2.5.1.49). Catalysed by O-acetylhomoserine (thiol)-lyase: NKI27_16440.
- O-Acetyl-L-homoserine => L-Homocysteine. O-Acetyl-L-homoserine + Thiosulfate + Thioredoxin + H+ <=> L-Homocysteine + Sulfite + Thioredoxin disulfide + Acetate (R02026). Catalysed by O-acetylhomoserine (thiol)-lyase: NKI27_16440.
- (S)-2-Aminobutanoate => gamma-L-Glutamyl-L-2-aminobutyrate. ATP + L-Glutamate + (S)-2-Aminobutanoate <=> ADP + Orthophosphate + gamma-L-Glutamyl-L-2-aminobutyrate (R10993, EC 6.3.2.2). Catalysed by glutamate---cysteine ligase: gshA (NKI27_01865).
- gamma-L-Glutamyl-L-2-aminobutyrate => Ophthalmate. ATP + gamma-L-Glutamyl-L-2-aminobutyrate + Glycine <=> ADP + Orthophosphate + Ophthalmate (R10994, EC 6.3.2.3). Catalysed by glutathione synthase: gshB (NKI27_01965).
- O-Succinyl-L-homoserine => L-Homocysteine. O-Succinyl-L-homoserine + Hydrogen sulfide <=> L-Homocysteine + Succinate (R01288, EC 2.5.1.-). Catalysed by O-succinylhomoserine sulfhydrylase: NKI27_09045.
- 3-Sulfino-L-alanine => 3-Sulfinylpyruvate. 3-Sulfino-L-alanine + 2-Oxoglutarate <=> 3-Sulfinylpyruvate + L-Glutamate (R02619, EC 2.6.1.1). Catalysed by aspartate aminotransferase: NKI27_12370.
- Mercaptopyruvate => Pyruvate. Mercaptopyruvate + Thioredoxin <=> Hydrogen sulfide + Pyruvate + Thioredoxin disulfide (R03105, EC 2.8.1.2). Catalysed by thiosulfate/3-mercaptopyruvate sulfurtransferase: NKI27_04315.
- L-Cysteine <=> Mercaptopyruvate. L-Cysteine + 2-Oxoglutarate <=> Mercaptopyruvate + Glutamate (R00896, EC 2.6.1.1). Catalysed by aspartate aminotransferase: NKI27_12370.
- L-Cysteate <=> 3-Sulfopyruvate. L-Cysteate + 2-Oxoglutarate <=> 3-Sulfopyruvate + L-Glutamate (R02433, EC 2.6.1.1). Catalysed by aspartate aminotransferase: NKI27_12370.
- L-Cysteine <=> D-Cysteine (R00903, EC 5.1.1.10). Catalysed by amino-acid racemase: NKI27_02435.
- L-Serine => Dehydroalanine. L-Serine <=> Dehydroalanine + H2O (R00590, EC 4.3.1.17). Catalysed by L-serine dehydratase: NKI27_01785.
- O-Phospho-L-serine <=> 3-Phosphonooxypyruvate. O-Phospho-L-serine + 2-Oxoglutarate <=> 3-Phosphonooxypyruvate + L-Glutamate (R04173, EC 2.6.1.52). Catalysed by phosphoserine aminotransferase: serC (NKI27_12425), NKI27_18490.
- 3-Phosphonooxypyruvate <=> 3-Phospho-D-glycerate. 3-Phospho-D-glycerate + NAD+ <=> 3-Phosphonooxypyruvate + NADH + H+ (R01513, EC 1.1.1.95). Catalysed by D-3-phosphoglycerate dehydrogenase / 2-oxoglutarate reductase: serA (NKI27_15255).
- O-Phospho-L-serine => L-Cysteine. O-Phospho-L-serine + Hydrogen sulfide <=> L-Cysteine + Orthophosphate (R07274, EC 2.5.1.47). Catalysed by cysteine synthase: cysK.
- O-Acetyl-L-serine => S-Sulfo-L-cysteine. O-Acetyl-L-serine + Thiosulfate <=> S-Sulfo-L-cysteine + Acetate (R03132, EC 2.5.1.144). Catalysed by S-sulfo-L-cysteine synthase (O-acetyl-L-serine-dependent): cysM (NKI27_05085).

Other genes on the map:
- NKI27_03845: glyoxylate/hydroxypyruvate reductase

Name of this pathway: Cysteine and methionine metabolism - Alkalimarinus alittae
KEGG pathway alkm00270
Class: Metabolism > Amino acid metabolism

Modules complete in this genome:
- Cysteine biosynthesis, serine => cysteine (M00021)
